# Cellular respiration > oxidative phosphorylation > NADH dehydrogenase complex > non-core modules > alpha subcomplex

Organism: Oryza sativa Japonica Group
Source: MapMan bin assignment (MapMan store resource 541)

Cellular respiration > oxidative phosphorylation > NADH dehydrogenase complex > non-core modules > alpha subcomplex > component NDUFA1/MWFE (1):
- LOC4339127 (NADH dehydrogenase [ubiquinone] 1 alpha subcomplex subunit 1)

Cellular respiration > oxidative phosphorylation > NADH dehydrogenase complex > non-core modules > alpha subcomplex > component NDUFA12/B17.2 (1):
LOC4349513

Cellular respiration > oxidative phosphorylation > NADH dehydrogenase complex > non-core modules > alpha subcomplex > component NDUFA13/B16.6 (1):
- LOC4331914 (NADH dehydrogenase [ubiquinone] 1 alpha subcomplex subunit 13-B)

Cellular respiration > oxidative phosphorylation > NADH dehydrogenase complex > non-core modules > alpha subcomplex > component NDUFA2/B8 (1):
- LOC4335450 (NADH dehydrogenase [ubiquinone] 1 alpha subcomplex subunit 2)

Cellular respiration > oxidative phosphorylation > NADH dehydrogenase complex > non-core modules > alpha subcomplex > component NDUFA3/B9 (2):
LOC4324256 LOC4339476

Cellular respiration > oxidative phosphorylation > NADH dehydrogenase complex > non-core modules > alpha subcomplex > component NDUFA5/B13 (1):
LOC4332639

Cellular respiration > oxidative phosphorylation > NADH dehydrogenase complex > non-core modules > alpha subcomplex > component NDUFA6/B14 (1):
LOC4344058

Cellular respiration > oxidative phosphorylation > NADH dehydrogenase complex > non-core modules > alpha subcomplex > component NDUFA7/B14.5a (1):
LOC4327033

Cellular respiration > oxidative phosphorylation > NADH dehydrogenase complex > non-core modules > alpha subcomplex > component NDUFA8/PGIV (1):
LOC4332532

Cellular respiration > oxidative phosphorylation > NADH dehydrogenase complex > non-core modules > alpha subcomplex > component NDUFA9/39kDa (1):
LOC4331143

Cellular respiration > oxidative phosphorylation > NADH dehydrogenase complex > non-core modules > alpha subcomplex > component NDUFA11/B14.7 (2):
LOC4330528, LOC4346603

Identifier: 2.4.1.4.1
Parent bin: Cellular respiration > oxidative phosphorylation > NADH dehydrogenase complex > non-core modules
Child terms with annotated genes: Cellular respiration > oxidative phosphorylation > NADH dehydrogenase complex > non-core modules > alpha subcomplex > component NDUFA1/MWFE (1); Cellular respiration > oxidative phosphorylation > NADH dehydrogenase complex > non-core modules > alpha subcomplex > component NDUFA12/B17.2 (1); Cellular respiration > oxidative phosphorylation > NADH dehydrogenase complex > non-core modules > alpha subcomplex > component NDUFA13/B16.6 (1); Cellular respiration > oxidative phosphorylation > NADH dehydrogenase complex > non-core modules > alpha subcomplex > component NDUFA2/B8 (1); Cellular respiration > oxidative phosphorylation > NADH dehydrogenase complex > non-core modules > alpha subcomplex > component NDUFA3/B9 (2); Cellular respiration > oxidative phosphorylation > NADH dehydrogenase complex > non-core modules > alpha subcomplex > component NDUFA5/B13 (1); Cellular respiration > oxidative phosphorylation > NADH dehydrogenase complex > non-core modules > alpha subcomplex > component NDUFA6/B14 (1); Cellular respiration > oxidative phosphorylation > NADH dehydrogenase complex > non-core modules > alpha subcomplex > component NDUFA7/B14.5a (1); Cellular respiration > oxidative phosphorylation > NADH dehydrogenase complex > non-core modules > alpha subcomplex > component NDUFA8/PGIV (1); Cellular respiration > oxidative phosphorylation > NADH dehydrogenase complex > non-core modules > alpha subcomplex > component NDUFA9/39kDa (1); Cellular respiration > oxidative phosphorylation > NADH dehydrogenase complex > non-core modules > alpha subcomplex > component NDUFA11/B14.7 (2)
